Protoheme biosynthesis in Fasciola hepatica

Class: Porphyrin-containing compound metabolism. Proteins placed by automatic annotation (unreviewed entries).

Sub-pathway: protoheme from protoporphyrin-IX
Step 1 of 1: protoporphyrin ferrochelatase (EC 4.98.1.1). Genes: D915_010286 (A0A4E0QUF7)
  heme b + 2 H(+) = protoporphyrin IX + Fe(2+) [RHEA:22584]
